1841863.17 (emmamglass/ProbioticsAndWomensHealth): Lysine biosynthesis
Organism: Gordonibacter massiliensis (ex Traore et al. 2017)
13 reactions and 24 genes.
The model file names no subsystems; reactions are grouped by the subsystem or pathway that their identifiers have in BiGG, VMH, KEGG or MetaCyc, so a group may be only a fragment of its pathway.
Identifiers like rhz:RHPLAN_47570 are KEGG genes, often of other species, which seem to stand in for this genome's matching genes.

reaction | equation | compartment | EC | gene rule | PMID
rxn17384_c: 2-Aminoadipic Aminotransferase | 2-Oxoglutarate + L-2-Aminoadipate <=> 2-Oxoadipate + L-Glutamate | cytosol | 2.6.1.39 | rhz:RHPLAN_47570 or gpa:GPA_11850 or clb:Clo1100_2190 or psey:GU243_13910 or cthd:CDO33_18285 or cad:Curi_c14420 or mas:Mahau_2250 | -
rxn03087_c: N-Succinyl-L-2,6-Diaminoheptanedioate:2-Oxoglutarate Amino-Transferase | 2-Oxoglutarate + N-Succinyl-L-2,6-diaminopimelate <=> N-Succinyl-L-2-amino-6-oxopimelate + L-Glutamate | cytosol | 2.6.1.17 | eyy:EGYY_08810 or rha:RHA1_ro10420 | -
rxn03031_c: Succinyl-Coa:2,3,4,5-Tetrahydropyridine-2,6-Dicarboxylate N-Succinyltransferase | H2O + Succinyl-CoA + tetrahydrodipicolinate <=> N-Succinyl-L-2-amino-6-oxopimelate + CoA | cytosol | 2.3.1.117 | - | -
rxn01973_c: N-Succinyl-LL-2,6-diaminoheptanedioate amidohydrolase | N-Succinyl-L-2,6-diaminopimelate + H2O <=> LL-2,6-Diaminopimelate + Succinate | cytosol | 3.5.1.18 | pws:A7983_01480 or eyy:EGYY_01560 or dbr:Deba_0572 | -
rxn24414_c: Ll-Dap Aminotransferase | 2-Oxoglutarate + LL-2,6-Diaminopimelate => H2O + L-Glutamate + H+ + tetrahydrodipicolinate | cytosol | 2.6.1.83 | gpa:GPA_02110 | -
rxn27816_c: (S)-2,3,4,5-tetrahydropyridine-2,6-dicarboxylate:NAD(P)+ oxidoreductase | tetrahydrodipicolinate + NAD <=> Dihydrodipicolinate + NADH + H+ | cytosol | 1.3.1.26 | ele:Elen_0454 or ele:Elen_1627 | -
rxn27815_c: (S)-2,3,4,5-tetrahydropyridine-2,6-dicarboxylate:NAD(P)+ oxidoreductase | NADP + tetrahydrodipicolinate <=> NADPH + H+ + Dihydrodipicolinate | cytosol | 1.3.1.26 | ele:Elen_0454 or ele:Elen_1627 | -
rxn27789_c: DAPE | LL-2,6-Diaminopimelate <=> meso-2,6-Diaminopimelate | cytosol | 5.1.1.7 | aeq:AEQU_1054 | -
rxn01991_c: meso-2,6-diaminoheptanedioate:NADP+ oxidoreductase (deaminating) | meso-2,6-Diaminopimelate + H2O + NADP <=> L-2-Amino-6-oxopimelate + NADPH + NH3 + H+ | cytosol | 1.4.1.16 | eyy:EGYY_05500 | -
rxn27788_c: DAP-decarboxylase | H+ + meso-2,6-Diaminopimelate => L-Lysine + CO2 | cytosol | 4.1.1.20 | ele:Elen_0279 | -
rxn02011_c: Udp-N-Acetylmuramoyl-L-Alanyl-D-Glutamate:(L)-Meso-2,6-Diaminoheptanedioate Gamma-Ligase (Adp-Forming) | ATP + meso-2,6-Diaminopimelate + UDP-N-acetylmuramoyl-L-alanyl-D-glutamate => UDP-N-acetylmuramoyl-L-alanyl-D-gamma-glutamyl-meso-2-6-diaminopimelate + ADP + Phosphate + H+ | cytosol | 6.3.2.13 | eyy:EGYY_09540 | -
rxn13914_c: UDP-N-acetylmuramoyl-L-alanyl-D-glutamyl-meso-2,6-diaminopimeloyl-D-alanyl-D-alanine synthetase | Ala-Ala + UDP-N-acetylmuramoyl-L-alanyl-D-gamma-glutamyl-meso-2-6-diaminopimelate + ATP <=> UDP-N-acetylmuramoyl-L-alanyl-D-glutamyl-6-carboxy-L-lysyl-D-alanyl- D-alanine + ADP + Phosphate + H+ | cytosol | 6.3.2.10, 6.3.2.15 | halk:CUU95_12670 or ele:Elen_2099 or hmo:HM1_1592 or slac:SKTS_14590 | -
rxn16617_c: LysW:L-2-aminoadipate ligase (ADP-forming) | C-terminal L-glutamo group(2-) + ATP + L-2-Aminoadipate <=> C-terminal-L-glutamyl-gamma-L-alpha-aminoadipate(3-) + ADP + Phosphate + H+ | cytosol | 6.3.2.-, 6.3.2.43 | pyr:P186_2608 | -

Genes: rhz:RHPLAN_47570, gpa:GPA_11850, clb:Clo1100_2190, psey:GU243_13910, cthd:CDO33_18285, cad:Curi_c14420, mas:Mahau_2250, pws:A7983_01480, eyy:EGYY_01560, dbr:Deba_0572, ele:Elen_0454, ele:Elen_1627, gpa:GPA_02110, halk:CUU95_12670, ele:Elen_2099, hmo:HM1_1592, slac:SKTS_14590, eyy:EGYY_05500, eyy:EGYY_08810, rha:RHA1_ro10420, pyr:P186_2608, aeq:AEQU_1054, ele:Elen_0279, eyy:EGYY_09540